Pathway: Phenylalanine metabolism - Salmo trutta (river trout)
KEGG pathway stru00360
Organism: Salmo trutta (river trout) (Eukaryotes > Animals > Fishes > other Teleostei)
The steps and any description are KEGG's general ones. This genome's genes are matched to them by orthology.
Class: Metabolism > Amino acid metabolism

[Reactions]
* Phenylpyruvate <=> L-Phenylalanine. L-Phenylalanine + 2-Oxoglutarate <=> Phenylpyruvate + L-Glutamate (R00694, EC 2.6.1.1, 2.6.1.5). Catalysed by tyrosine aminotransferase: 115151894, 115196871; aspartate aminotransferase, cytoplasmic: 115147523, 115153413, 115177821, got1l1 (115200120), 115201574; aspartate aminotransferase, mitochondrial: 115151970, 115167196, got2a (115196788), 115203136.
* Phenylpyruvate => 2-Hydroxyphenylacetate. Phenylpyruvate + Oxygen <=> 2-Hydroxyphenylacetate + CO2 (R01372, EC 1.13.11.27). Catalysed by 4-hydroxyphenylpyruvate dioxygenase: hpda (115153895), 115164623, 115200016.
* Phenylacetaldehyde <=> Phenylacetic acid. Phenylacetaldehyde + NAD+ + H2O <=> Phenylacetic acid + NADH + H+ (R02536, EC 1.2.1.5). Catalysed by aldehyde dehydrogenase (NAD(P)+): aldh3b4 (115164857), 115171597, 115204627.
* Phenylacetaldehyde <=> Phenylacetic acid. Phenylacetaldehyde + NADP+ + H2O <=> Phenylacetic acid + NADPH + H+ (R02537, EC 1.2.1.5). Catalysed by aldehyde dehydrogenase (NAD(P)+): aldh3b4, 115171597, 115204627.
* Phenylpyruvate <=> 2-Hydroxy-3-phenylpropenoate (R01378, EC 5.3.2.1). Catalysed by phenylpyruvate tautomerase: 115174008, 115205374.
* L-Phenylalanine => Phenylpyruvate. L-Phenylalanine + H2O + Oxygen <=> Phenylpyruvate + Ammonia + Hydrogen peroxide (R00689, EC 1.4.3.2). Catalysed by L-amino-acid oxidase: 115163246, 115197037, il4i1 (115206184).
* L-Phenylalanine => Phenethylamine. L-Phenylalanine <=> Phenethylamine + CO2 (R00699, EC 4.1.1.28). Catalysed by aromatic-L-amino-acid/L-tryptophan decarboxylase: 115177099, 115180492.
* Phenethylamine <=> Phenylacetaldehyde. Phenethylamine + Oxygen + H2O <=> Phenylacetaldehyde + Ammonia + Hydrogen peroxide (R02613, EC 1.4.3.21, 1.4.3.4). Catalysed by monoamine oxidase: 115155917, si:ch211-127i16.2 (115159490), 115161306; primary-amine oxidase: 115171260, 115199550.
